Organism: Manihot esculenta
Source: CassavaCyc enzyme list, placed on PMN pathways by enzyme name (computationally predicted pathway/genome database)

Reactions in order:
1. 2 geranylgeranyl diphosphate => prephytoene diphosphate + diphosphate (EC 2.5.1.32)
   no enzyme is linked to this step in the database
2. prephytoene diphosphate => 15-cis-phytoene + diphosphate (EC 2.5.1.32)
   no enzyme is linked to this step in the database
3. 15-cis-phytoene + a plastoquinone => 15,9'-di-cis-phytofluene + a plastoquinol
   enzyme: 15-cis phytoene desaturase, encoded by Manes.05G193700, Manes.16G135300
4. 15,9'-di-cis-phytofluene + a plastoquinone => 9,15,9'-tri-cis-ζ-carotene + a plastoquinol
   enzyme: 15-cis phytoene desaturase, encoded by Manes.05G193700, Manes.16G135300
5. 9,15,9'-tri-cis-ζ-carotene <=> 9,9'-di-cis-ζ-carotene (EC 5.2.1.12; spontaneous)
   enzyme: zeta-carotene isomerase, encoded by Manes.01G001200
6. 9,9'-di-cis-ζ-carotene + an electron-transfer quinone => 7,9,9'-cis-neurosporene + an electron-transfer quinol
   no enzyme is linked to this step in the database
7. 7,9,9'-cis-neurosporene + an electron-transfer quinone => prolycopene + an electron-transfer quinol
   no enzyme is linked to this step in the database
8. prolycopene => all-trans-lycopene (EC 5.2.1.13)
   enzyme: prolycopene isomerase, encoded by Manes.07G025600, Manes.08G037100

Genes (5): Manes.05G193700, Manes.16G135300, Manes.01G001200, Manes.07G025600, Manes.08G037100

Pathway name: trans-lycopene biosynthesis II (oxygenic phototrophs and green sulfur bacteria)

Identifier: PWY-6475
Pathway class: Lycopene Biosynthesis
Part of: superpathway of carotenoid biosynthesis in plants
Linked pathways: geranylgeranyl diphosphate -> geranylgeranyl diphosphate biosynthesis
Evidence in the reference record: computational

Summary (from the reference record of this pathway):
General Background all-trans-lycopene is a bright red carotenoid pigment and phytochemical found in many photosynthetic organisms. Its name is derived from the name of the tomato plant, Solanum lycopersicum, in which it is found in large amounts. all-trans-lycopene is an important intermediate in the biosynthesis of many carotenoids, which are responsible for pigmentation, photosynthesis, and photo-protection in plants, algae, and other photosynthetic organisms. About This Pathway The first committed step of carotenoid biosynthesis is that of the formation of 15-cis-phytoene from all-trans-geranyl-geranyl diphosphate. This conversion is in fact a two-step reaction catalyzed by the enzyme phytoene synthase. Bacteria and plants differ in their conversion of 15-cis-phytoene to all-trans-lycopene. This pathway describes the pathway found in plant and cyanobacteria, while the bacterial pathway is described in trans-lycopene biosynthesis I (bacteria). The first committed step of carotenoid biosynthesis is that of the formation of 15-cis-phytoene from all-trans-geranyl-geranyl diphosphate. This conversion is in fact a two-step reaction catalyzed by the enzyme phytoene synthase. In plants 15-cis-phytoene then undergoes a series of four desaturation reactions leading to the formation of all-trans-lycopene via 9,15,9'-tri-cis-ζ-carotene, 9,9'-di-cis-ζ-carotene and prolycopene. To catalyze this transofrmation, plants and cyanobacteria require two phylogenetically related desaturases and two isomerases, encoded by PDS, Z-ISO, ZDS and CRTISO. The first desaturase, phytoene desaturase (PDS), removes two hydrogens and introduces trans double bonds at 11 and 11', along with a cis bond at the 9 and 9' double bond positions, producing 9,15,9'-tri-cis-ζ-carotene which is isomerized at the 15-cis double bond to 9,9'-di-cis-ζ-carotene by ζ-carotene isomerase (Z-ISO). The downstream steps in the pathway are still under investigation. In one proposed route for all-trans-lycopene formation, the second desaturase, ζ-carotene desaturase (ZDS), removes two hydrogens and introduces cis double bonds at the 7 and 7' positions, leading to formation of conjugated cis double bonds at 7,9 and 7', 9'. Finally, the second isomerase, carotene isomerase (CRTISO), isomerizes the cis double bonds at 7,9 and 7', 9', producing all-trans-lycopene [PMID 18948076, 20335404]. The accumulation of prolycopene in tangerine tomato mutants [PMID 15557094], as well as the biochemical activities tested for CRTISO and ZDS support the existence of this branch of the pathway [PMID 18948076, 15557094]. However, in vitro enzymatic assays reveal that carotene isomerase (CRTISO) can also act directly on 7,9,9'-cis-neurosporene indicating that an isomerization of this intermediate might precede the second desaturation. If this is the case, then the following reaction from 9'-cis-neurosporene to 7',9'-cis-lycopene would be expected to be catalyzed by a ZDS enzyme. The final proposed step in this pathway has not been experimentally verified but researchers hypothesize that CRTISO would catalyze this alternate reaction that leads to the production of all-trans-lycopene [PMID 15557094]. Additional assays revealed that plants use oxidized plastoquinones as electron acceptors in the desaturation sequence. Further research will be required to determine whether different plant species use one or more of these alternative routes for producing all-trans-lycopene in vivo.
